GDP-alpha-D-mannose biosynthesis in Prunella himalayana

Class: Nucleotide-sugar biosynthesis. Proteins placed by automatic annotation (unreviewed entries).

Sub-pathway: alpha-D-mannose 1-phosphate from D-fructose 6-phosphate
Step 1 of 2: mannose-6-phosphate isomerase (EC 5.3.1.8). Genes: Mpi (PRUHIM_R12896, A0A7K5R7V9)
  D-mannose 6-phosphate = D-fructose 6-phosphate [RHEA:12356]
Step 2 of 2: phosphomannomutase (EC 5.4.2.8). Genes: Pmm2 (PRUHIM_R00069, A0A7K5Q9L0), Pmm1 (PRUHIM_R04742, A0A7K5QV20)
  alpha-D-mannose 1-phosphate = D-mannose 6-phosphate [RHEA:11140]

Not placed at a step:
Other members. Genes: Gmppba (PRUHIM_R04451, A0A7K5QIU7)
